One subsystem of EMBL GEMs Janibacter terrae NBRC 107853, a genome-scale metabolic model of Janibacter terrae NBRC 107853: 3 reactions and 4 genes.
The model file names no subsystems; reactions are grouped by the subsystem or pathway that their identifiers have in BiGG, VMH, KEGG or MetaCyc, so a group may be only a fragment of its pathway.

- Glycolate + O2 -> Glyoxylate + Hydrogen peroxide in the cytosol. Glycolate oxidase (EC 1.1.3.15), encoded by WP_068321434.1 or WP_082807541.1.
- Glyoxylate + H2O + Nicotinamide adenine dinucleotide -> 2 H+ + Nicotinamide adenine dinucleotide - reduced + Oxalate in the cytosol. Glyoxylate oxidase, encoded by WP_068327575.1 or WP_068328711.1.
- Glyoxylate + L-Serine <-> Glycine + Hydroxypyruvate in the cytosol. Serine-glyoxilate aminotransferase (EC 2.6.1.45), no gene assigned.

Genes: WP_068327575.1, WP_068328711.1, WP_068321434.1, WP_082807541.1

Subsystem: Glyoxylate and dicarboxylate metabolism